Organism: Candidatus Nitronauta litoralis, genome GCA_015698285.1 (Other_Bacteria); 10 of 24 orthologous groups of one pathway present.

- CysG, Uroporphyrinogen-III C-methyltransferase (COG0007; EC 2.1.1.107): G3M70_08845 (QPJ61975.1, 514 aa)
- CobB, Cobyrinic acid a,c-diamide synthase (COG1797; EC 6.3.5.9;EC6.3.5.11): G3M70_14605 (QPJ63038.1, 460 aa)
- PduO, Cob(II)alamin adenosyltransferase (COG2096; EC 2.5.1.17): G3M70_16155 (QPJ63325.1, 203 aa)
- CobQ, Cobyric acid synthase (COG1492; EC 6.3.5.10): G3M70_14610 (QPJ63039.1, 503 aa)
- CbiB, Cobalamin biosynthesis protein CobD/CbiB (COG1270; EC 6.3.1.10): G3M70_17760 (QPJ63616.1, 315 aa)
- CobU, Adenosyl cobinamide kinase/adenosyl cobinamide phosphate guanylyltransferase (COG2087; EC 2.7.7.62;EC 2.7.1.156): G3M70_14595 (QPJ63036.1, 424 aa)
- CobS, Cobalamin synthase CobS (adenosylcobinamide-GDP ribazoletransferase) (COG0368; EC 2.7.8.26): G3M70_14600 (QPJ63037.1, 248 aa)
- SirB, Sirohydrochlorin ferrochelatase (COG2138; EC 4.99.1.3): G3M70_00605 (QPJ60468.1, 173 aa), G3M70_08940 (QPJ61992.1, 566 aa)
- CobT, NaMN:DMB phosphoribosyltransferase (COG2038; EC 2.4.2.21): G3M70_14565 (QPJ63031.1, 351 aa)
- CbiZ, Adenosylcobinamide hydrolase (COG1865; EC 3.5.1.90): G3M70_11250 (QPJ62414.1, 225 aa)
Not found in this genome: CobF (COG2243), CobJ (COG1010), CobM (COG2875), CobK (COG2099), CobL (COG2241), CobL (COG2242), CobH (COG2082), CobN (COG1429), CobT2 (COG4547), BtuR (COG2109), CobY (COG2266), CbiK (COG4822), CbiG (COG2073), CbiD (COG1903)

Pathway or system: Cobalamine/B12 biosynthesis.
